Pentose phosphate pathway in Litoreibacter albidus

Class: Carbohydrate degradation. Proteins placed by automatic annotation (unreviewed entries).

Sub-pathway: D-ribose 5-phosphate from D-ribulose 5-phosphate (non-oxidative stage)
Step 1 of 1: ribose-5-phosphate isomerase (EC 5.3.1.6). Genes: rpiA (SAMN04488001_0735, A0A1H2S945)
  aldehydo-D-ribose 5-phosphate = D-ribulose 5-phosphate [RHEA:14657]

Sub-pathway: D-glyceraldehyde 3-phosphate and beta-D-fructose 6-phosphate from D-ribose 5-phosphate and D-xylulose 5-phosphate (non-oxidative stage)
Step 2 of 3: transaldolase (EC 2.2.1.2). Genes: tal (SAMN04488001_0289, A0A1H2QT46)
  D-sedoheptulose 7-phosphate + D-glyceraldehyde 3-phosphate = D-erythrose 4-phosphate + beta-D-fructose 6-phosphate [RHEA:17053]

Sub-pathway: D-ribulose 5-phosphate from D-glucose 6-phosphate (oxidative stage)
Step 1 of 3: glucose-6-phosphate dehydrogenase (NADP(+)) (EC 1.1.1.49); glucose-6-phosphate dehydrogenase [NAD(P)(+)] (EC 1.1.1.363). Genes: zwf (SAMN04488001_0995, A0A1H2T013)
  D-glucose 6-phosphate + NADP(+) = 6-phospho-D-glucono-1,5-lactone + NADPH + H(+) [RHEA:15841]
Step 2 of 3: 6-phosphogluconolactonase (EC 3.1.1.31). Genes: pgl (SAMN04488001_0996, A0A1H2SYJ9)
  6-phospho-D-glucono-1,5-lactone + H2O = 6-phospho-D-gluconate + H(+) [RHEA:12556]
Step 3 of 3: phosphogluconate dehydrogenase (NADP(+)-dependent, decarboxylating) (EC 1.1.1.44). Genes: SAMN04488001_1294 (A0A1H2UUD2)
  6-phospho-D-gluconate + NADP(+) = D-ribulose 5-phosphate + CO2 + NADPH [RHEA:10116]
